Homoserine biosynthesis

Organism: Solanum tuberosum
Source: Plant Reactome R-STU-1119295; GO: L-homoserine biosynthetic process (GO:0009090)

Inferred computationally, by protein orthology, from the curated rice pathway; names of forms and residue numbers follow that pathway's proteins.

Part of: Amino acid biosynthesis

Steps in order:

Step 1: aspartate kinase
L-Asp + ATP → L-aspartyl-4-phosphate + ADP
Takes place in: cytosol
Catalysed by: aspartate kinase, aspartate kinase activity (EC 2.7.2.4)
Where:
  L-Asp = L-aspartate(1-)
  L-aspartyl-4-phosphate = 4-phospho-L-aspartic acid
  aspartate kinase = any of LOC102596625, LOC102605445
Leads to: step 2
Leads on, in another pathway, to: aspartate-semialdehyde dehydrogenase plastidic (in Lysine biosynthesis VI)

Step 2: aspartate-semialdehyde dehydrogenase
L-aspartyl-4-phosphate + NADPH + H+ → L-aspartate-semialdehyde + NADP+ + Pi
Takes place in: cytosol
Catalysed by: aspartate-semialdehyde dehydrogenase, aspartate-semialdehyde dehydrogenase (NADP+) activity (EC 1.2.1.11)
Where:
  L-aspartate-semialdehyde = L-aspartic 4-semialdehyde
  aspartate-semialdehyde dehydrogenase = any of Homologues of semialdehyde dehydrogenase (LOC_OS03G42110.1), LOC102596301
  Homologues of semialdehyde dehydrogenase (LOC_OS03G42110.1) = any of LOC102583061, PGSC0003DMG401025903
Leads to: step 3
Leads on, in another pathway, to: dihydrodipicolinate synthase (in Lysine biosynthesis I)

Step 3: homoserine dehydrogenase
L-aspartate-semialdehyde + H+ + NAD(P)H → homoserine + NAD(P)+
Takes place in: cytosol
Catalysed by: homoserine dehydrogenase, homoserine dehydrogenase activity (EC 1.1.1.3)
Where:
  NAD(P)H = any of NADH, NADPH
  homoserine = L-homoserine
  NAD(P)+ = any of NAD+, NADP+
  homoserine dehydrogenase = any of PGSC0003DMG400027401, LOC102605445
Leads on, in another pathway, to: homoserine kinase (in Methionine biosynthesis II)

Members (6): LOC102583061, LOC102596301, LOC102596625, LOC102605445, PGSC0003DMG400027401, PGSC0003DMG401025903